Sulfur metabolism - Methanolobus zinderi
KEGG pathway mzi00920
Organism: Methanolobus zinderi (Prokaryotes > Archaea > Methanobacteriota > Methanolobus)
Derived from the reference map by orthology, which does not show that the pathway is active here.
Class: Metabolism > Energy metabolism

Sulfur is an essential element for life and the metabolism of organic sulfur compounds plays an important role in the global sulfur cycle. Sulfur occurs in various oxidation states ranging from +6 in sulfate to -2 in sulfide (H2S). Sulfate reduction can occur in both an energy consuming assimilatory pathway and an energy producing dissimilatory pathway. The assimilatory pathway, which is found in a wide range of organisms, produces reduced sulfur compounds for the biosynthesis of S-containing amino acids and does not lead to direct excretion of sulfide. In the dissimilatory pathway, which is restricted to obligatory anaerobic bacterial and archaeal lineages, sulfate (or sulfur) is the terminal electron acceptor of the respiratory chain producing large quantities of inorganic sulfide. Both pathways start from the activation of sulfate by reaction with ATP to form adenylyl sulfate (APS). In the assimilatory pathway APS is converted to 3'-phosphoadenylyl sulfate (PAPS) and then reduced to sulfite, and sulfite is further reduced to sulfide by the assimilatory sulfite reductase. In the dissimilatory pathway APS is directly reduced to sulfite, and sulfite is further reduced to sulfide by the dissimilatory sulfite reductase. The capacity for oxidation of sulfur is quite widespread among bacteria and archaea, comprising phototrophs and chemolithoautotrophs. The SOX (sulfur-oxidation) system is a well-known sulfur oxidation pathway and is found in both photosynthetic and non-photosynthetic sulfur-oxidizing bacteria. Green sulfur bacteria and purple sulfur bacteria carry out anoxygenic photosynthesis with reduced sulfur compounds such as sulfide and elemental sulfur, as well as thiosulfate (in some species with the SOX system), as the electron donor for photoautotrophic growth. In some chemolithoautotrophic sulfur oxidizers (such as Thiobacillus denitrificans), it has been suggested that dissimilatory sulfur reduction enzymes operate in the reverse direction, forming a sulfur oxidation pathway from sulfite to APS and then to sulfate.

Cysteine biosynthesis, serine => cysteine (module M00021, complete in this genome)
(1) L-Serine => O-Acetyl-L-serine. L-Serine + Acetyl-CoA <=> O-Acetyl-L-serine + CoA (R00586, EC 2.3.1.30). Catalysed by serine O-acetyltransferase: HWN40_01070.
(2) O-Acetyl-L-serine + Hydrogen sulfide => L-Cysteine. O-Acetyl-L-serine + Hydrogen sulfide <=> L-Cysteine + Acetate (R00897, EC 2.5.1.47). Catalysed by cysteine synthase: cysK (HWN40_01065).

Further reactions
  Sulfate <=> Adenylyl sulfate. ATP + Sulfate <=> Diphosphate + Adenylyl sulfate (R00529, EC 2.7.7.4). Catalysed by sulfate adenylyltransferase subunit 1: cysN (HWN40_06880); sulfate adenylyltransferase subunit 2: cysD (HWN40_06885).
  3'-Phosphoadenylyl sulfate => Sulfite. Thioredoxin + 3'-Phosphoadenylyl sulfate <=> Thioredoxin disulfide + Sulfite + Adenosine 3',5'-bisphosphate (R02021, EC 1.8.4.8). Catalysed by phosphoadenosine phosphosulfate reductase: HWN40_06890, HWN40_10480, HWN40_00670.
  Sulfite <=> Hydrogen sulfide. Hydrogen sulfide + 3 NADP+ + 3 H2O <=> Sulfite + 3 NADPH + 3 H+ (R00858, EC 1.8.1.2). Catalysed by anaerobic sulfite reductase subunit C: HWN40_06895, HWN40_02115.
  Sulfite <=> Hydrogen sulfide. Sulfite + 3 NADH + 3 H+ <=> Hydrogen sulfide + 3 NAD+ + 3 H2O (R10146). Catalysed by anaerobic sulfite reductase subunit C: HWN40_06895, HWN40_02115.
  Hydrogen sulfide => Polysulfide. n Hydrogen sulfide + n Quinone <=> Polysulfide + n Hydroquinone (R10152, EC 1.8.5.4). Catalysed by sulfide:quinone oxidoreductase: HWN40_03400.
  Methanethiol => Dimethyl sulfide. S-Adenosyl-L-methionine + Methanethiol <=> S-Adenosyl-L-homocysteine + Dimethyl sulfide (R11546, EC 2.1.1.334). Catalysed by methanethiol S-methyltransferase: HWN40_06435.
  L-Homoserine => O-Succinyl-L-homoserine. Succinyl-CoA + L-Homoserine <=> CoA + O-Succinyl-L-homoserine (R01777, EC 2.3.1.46). Catalysed by homoserine O-acetyltransferase/O-succinyltransferase: HWN40_05785.

Other genes on the map
  HWN40_11070: ABC transporter substrate-binding protein [K15553]
  HWN40_11065: ABC transporter permease [K15554]
  HWN40_11060: ABC transporter ATP-binding protein [K15555; EC 7.6.2.14]

Compounds on the reference map, across all species
Acetate; Succinate; 3'-Phosphoadenylyl sulfate; Adenosine 3',5'-bisphosphate; Sulfate; L-Serine; Acetaldehyde; Sulfur; Sulfite; L-Cysteine; L-Homocysteine; Adenylyl sulfate; Taurine; L-Homoserine; Hydrogen sulfide; Thiosulfate; Methanethiol; Dimethyl sulfide; O-Acetyl-L-serine; O-Succinyl-L-homoserine; Trithionate; Tetrathionate; 2-(Methylthio)ethanesulfonate; S,S-Dimethyl-beta-propiothetin; 3-(Methylthio)propanoate; Dimethyl sulfone; Dimethyl sulfoxide; Methanesulfonic acid; Alkanesulfonate; S-Sulfanylglutathione; Polysulfide; 3-(Methylthio)propanoyl-CoA; 3-(Methylthio)acryloyl-CoA; Protein-trisulfide

Modules complete in this genome
  Cysteine biosynthesis, serine => cysteine (M00021)

Related pathways
  Glycine, serine and threonine metabolism; Cysteine and methionine metabolism; Methane metabolism; Carbon fixation pathways in prokaryotes
